Phenylalanine, tyrosine and tryptophan biosynthesis in Pseudogracilibacillus sp.
Subsystem of Pseudogracilibacillus_sp__MAG_01__testmultiplegenomes_RAST_fbamodel_SEED_model (TheMEMOLab/SalmonMicrobialGenomeAtlas_SMGA), a genome-scale metabolic model of Pseudogracilibacillus sp.. It holds 11 reactions and 8 genes.
The model file names no subsystems; reactions are grouped by the subsystem or pathway that their identifiers have in BiGG, VMH, KEGG or MetaCyc, so a group may be only a fragment of its pathway.

- ATP + Shikimate => ADP + H+ + 3-phosphoshikimate in the cytosol_0. ATP:shikimate 3-phosphotransferase (EC 2.7.1.71), encoded by Pseudogracilibacillus_sp._MAG_01__testmultiplegenomes.RAST.CDS.1006.
- Phosphoenolpyruvate + 3-phosphoshikimate <=> Phosphate + 5-O--1-Carboxyvinyl-3-phosphoshikimate in the cytosol_0. Phosphoenolpyruvate 3 phosphoshikimate 5 O 1 carboxyvinyl transferase (EC 2.5.1.19), encoded by Pseudogracilibacillus_sp._MAG_01__testmultiplegenomes.RAST.CDS.967.
- 5-O--1-Carboxyvinyl-3-phosphoshikimate => Phosphate + Chorismate in the cytosol_0. 5 O 1 Carboxyvinyl 3 phosphoshikimate phosphate lyase chorismate forming (EC 4.2.3.5), encoded by Pseudogracilibacillus_sp._MAG_01__testmultiplegenomes.RAST.CDS.1592.
- L-Glutamine + Chorismate => Pyruvate + L-Glutamate + H+ + Anthranilate in the cytosol_0. Chorismate pyruvate-lyase (amino-accepting) (EC 4.1.3.27), encoded by Pseudogracilibacillus_sp._MAG_01__testmultiplegenomes.RAST.CDS.455.
- Chorismate => Prephenate in the cytosol_0. Chorismate pyruvatemutase (EC 5.4.99.5), encoded by Pseudogracilibacillus_sp._MAG_01__testmultiplegenomes.RAST.CDS.1323 or Pseudogracilibacillus_sp._MAG_01__testmultiplegenomes.RAST.CDS.972.
- NAD + Prephenate => NADH + CO2 + p-hydroxyphenylpyruvate in the cytosol_0. Prephenate:NAD+ oxidoreductase(decarboxylating) (EC 1.3.1.12), encoded by Pseudogracilibacillus_sp._MAG_01__testmultiplegenomes.RAST.CDS.968 or Pseudogracilibacillus_sp._MAG_01__testmultiplegenomes.RAST.CDS.967.
- NADP + Prephenate => NADPH + CO2 + p-hydroxyphenylpyruvate in the cytosol_0. Prephenate:NADP+ oxidoreductase(decarboxylating) (EC 1.3.1.13), encoded by Pseudogracilibacillus_sp._MAG_01__testmultiplegenomes.RAST.CDS.968.
- H+ + Prephenate => H2O + CO2 + Phenylpyruvate in the cytosol_0. prephenate hydro lyase decarboxylating phenylpyruvate forming (EC 4.2.1.51, 4.2.1.91), encoded by Pseudogracilibacillus_sp._MAG_01__testmultiplegenomes.RAST.CDS.1323 or Pseudogracilibacillus_sp._MAG_01__testmultiplegenomes.RAST.CDS.972.
- NH3 + Chorismate => H2O + Pyruvate + H+ + Anthranilate in the cytosol_0. chorismate pyruvate lyase amino accepting anthranilate forming (EC 4.1.3.27), encoded by Pseudogracilibacillus_sp._MAG_01__testmultiplegenomes.RAST.CDS.455.
- H2O + Phosphoenolpyruvate + D-Erythrose4-phosphate => Phosphate + DAHP in the cytosol_0. Phosphoenolpyruvate D erythrose 4 phosphate C 1 carboxyvinyltransferase phosphate hydrolysing 2 carboxy 2 oxoethyl forming (EC 2.5.1.54, 4.1.2.15), encoded by Pseudogracilibacillus_sp._MAG_01__testmultiplegenomes.RAST.CDS.1323.
- DAHP => Phosphate + 5-Dehydroquinate in the cytosol_0. 2 Dehydro 3 deoxy D arabino heptonate 7 phosphate phosphate lyase cyclyzing (EC 4.2.3.4), encoded by Pseudogracilibacillus_sp._MAG_01__testmultiplegenomes.RAST.CDS.1593.

Genes: Pseudogracilibacillus_sp._MAG_01__testmultiplegenomes.RAST.CDS.1006, Pseudogracilibacillus_sp._MAG_01__testmultiplegenomes.RAST.CDS.968, Pseudogracilibacillus_sp._MAG_01__testmultiplegenomes.RAST.CDS.967, Pseudogracilibacillus_sp._MAG_01__testmultiplegenomes.RAST.CDS.1593, Pseudogracilibacillus_sp._MAG_01__testmultiplegenomes.RAST.CDS.455, Pseudogracilibacillus_sp._MAG_01__testmultiplegenomes.RAST.CDS.1323, Pseudogracilibacillus_sp._MAG_01__testmultiplegenomes.RAST.CDS.972, Pseudogracilibacillus_sp._MAG_01__testmultiplegenomes.RAST.CDS.1592